L-leucine biosynthesis in Thioalkalivibrio nitratireducens DSM 14787

Class: Amino-acid biosynthesis. Proteins placed by automatic annotation (unreviewed entries).

Sub-pathway: L-leucine from 3-methyl-2-oxobutanoate
Step 1 of 4: 2-isopropylmalate synthase (EC 2.3.3.13). Genes: leuA (TVNIR_1210, L0DTH4), leuA (TVNIR_3220, L0E0U2)
  3-methyl-2-oxobutanoate + acetyl-CoA + H2O = (2S)-2-isopropylmalate + CoA + H(+) [RHEA:21524]
Step 2 of 4: 3-isopropylmalate dehydratase (EC 4.2.1.33). Genes: leuC [H] (TVNIR_1211, L0DV87), leuD [H] (TVNIR_1212, L0DX20)
  (2R,3S)-3-isopropylmalate = (2S)-2-isopropylmalate [RHEA:32287]
Step 3 of 4: 3-isopropylmalate dehydrogenase (EC 1.1.1.85). Genes: leuB [H] (TVNIR_1213, L0DV61)
  (2R,3S)-3-isopropylmalate + NAD(+) = 4-methyl-2-oxopentanoate + CO2 + NADH [RHEA:32271]
Step 4 of 4: branched-chain-amino-acid transaminase (EC 2.6.1.42). Genes: ilvE [H] (TVNIR_0503, L0DT86)
  L-isoleucine + 2-oxoglutarate = (S)-3-methyl-2-oxopentanoate + L-glutamate [RHEA:24801]
  L-valine + 2-oxoglutarate = 3-methyl-2-oxobutanoate + L-glutamate [RHEA:24813]
  L-leucine + 2-oxoglutarate = 4-methyl-2-oxopentanoate + L-glutamate [RHEA:18321]
